Organism: Serpentinimonas maccroryi. Proteins placed by automatic annotation (unreviewed entries).

Member: tRNA (guanine(46)-N(7))-methyltransferase (EC 2.1.1.33). Genes: trmB (SMCB_0448, A0A060NJW1)
  guanosine(46) in tRNA + S-adenosyl-L-methionine = N(7)-methylguanosine(46) in tRNA + S-adenosyl-L-homocysteine [RHEA:42708]

Pathway: N(7)-methylguanine-tRNA biosynthesis (trna modification) in Serpentinimonas maccroryi.
